Myo-inositol biosynthesis in Trachymyrmex cornetzi

Class: Polyol metabolism. Proteins placed by automatic annotation (unreviewed entries).

Sub-pathway: myo-inositol from D-glucose 6-phosphate
Step 1 of 2: inositol-3-phosphate synthase (EC 5.5.1.4). Genes: ALC57_16835 (A0A151IUD3)
  D-glucose 6-phosphate = 1D-myo-inositol 3-phosphate [RHEA:10716]
Step 2 of 2: inositol-phosphate phosphatase (EC 3.1.3.25). Genes: ALC57_05503 (A0A151JAJ6), ALC57_15195 (A0A195DHU0)
  a myo-inositol phosphate + H2O = myo-inositol + phosphate [RHEA:24056]

Not placed at a step:
Other members. Genes: ALC57_15194 (A0A195DI01)
